Protein glycosylation in Methanosarcina siciliae T4/M

Class: Protein modification. Proteins placed by automatic annotation (unreviewed entries).

Other members. Genes: MSSIT_2883 (A0A0E3P6X9), MSSIT_3161 (A0A0E3P7N6), MSSIT_3160 (A0A0E3P7S6), MSSIT_3159 (A0A0E3P9S7)
